Organism: Oceanodroma tethys. Proteins placed by automatic annotation (unreviewed entries).

Other members. Genes: Cyp7a1 (HYDTET_R14229, A0A7K9MMB9)

Pathway: bile acid biosynthesis (lipid metabolism) in Oceanodroma tethys.
